Organism: Pseudokineococcus marinus. Proteins placed by automatic annotation (unreviewed entries).

Sub-pathway: FAD from FMN
Step 1 of 1: FAD synthase (EC 2.7.7.2); riboflavin kinase (EC 2.7.1.26). Genes: HLB09_09650 (A0A849BL33)
  FMN + ATP + H(+) = FAD + diphosphate [RHEA:17237]
  riboflavin + ATP = FMN + ADP + H(+) [RHEA:14357]

Pathway: FAD biosynthesis (cofactor biosynthesis) in Pseudokineococcus marinus.
